Organism: Thauera humireducens. Proteins placed by automatic annotation (unreviewed entries).

Member: chorismate lyase (EC 4.1.3.40). Genes: ubiC (AC731_017495, A0A127K9D6)
  chorismate = 4-hydroxybenzoate + pyruvate [RHEA:16505]
Member: 4-hydroxybenzoate polyprenyltransferase (EC 2.5.1.39). Genes: ubiA (AC731_017500, A0A127K9L3)
  all-trans-octaprenyl diphosphate + 4-hydroxybenzoate = 4-hydroxy-3-(all-trans-octaprenyl)benzoate + diphosphate [RHEA:27782]
Member: 2-methoxy-6-polyprenyl-1,4-benzoquinol methylase (EC 2.1.1.201); demethylmenaquinone methyltransferase (EC 2.1.1.163). Genes: ubiE (AC731_014045, A0A127K7L5)
  a 2-methoxy-6-(all-trans-polyprenyl)benzene-1,4-diol + S-adenosyl-L-methionine = a 5-methoxy-2-methyl-3-(all-trans-polyprenyl)benzene-1,4-diol + S-adenosyl-L-homocysteine + H(+) [RHEA:28286]
  a 2-demethylmenaquinol + S-adenosyl-L-methionine = a menaquinol + S-adenosyl-L-homocysteine + H(+) [RHEA:42640]
Member: 4-hydroxy-3-polyprenylbenzoate decarboxylase (EC 4.1.1.98). Genes: ubiD (AC731_017510, A0A127K9E3)
  a 4-hydroxy-3-(all-trans-polyprenyl)benzoate + H(+) = a 2-(all-trans-polyprenyl)phenol + CO2 [RHEA:41680]
Member: 3-demethylubiquinol 3-O-methyltransferase (EC 2.1.1.64); 2-polyprenyl-6-hydroxyphenol methylase (EC 2.1.1.222). Genes: ubiG (AC731_001960, A0A140IDJ2)
  a 3-demethylubiquinol + S-adenosyl-L-methionine = a ubiquinol + S-adenosyl-L-homocysteine + H(+) [RHEA:44380]
  a 3-(all-trans-polyprenyl)benzene-1,2-diol + S-adenosyl-L-methionine = a 2-methoxy-6-(all-trans-polyprenyl)phenol + S-adenosyl-L-homocysteine + H(+) [RHEA:31411]
Member: 3-demethoxyubiquinol 3-hydroxylase (EC 1.14.99.60). Genes: coq7 (AC731_019325, A0A127KAE4)
  a 5-methoxy-2-methyl-3-(all-trans-polyprenyl)benzene-1,4-diol + AH2 + O2 = a 3-demethylubiquinol + A + H2O [RHEA:50908]
Other members. Genes: AC731_010175 (A0A127K5P9), ubiJ (AC731_014055, A0A127K7N0), ubiK (AC731_015895, A0A127K8J4), ubiU (AC731_016675, A0A127K8Y1), ubiV (AC731_016670, A0A127K8Y6), ubiB (AC731_016690, A0A127K900), ubiT (AC731_016665, A0A127K9S4), AC731_012565 (A0A127KB02)

Pathway: ubiquinone biosynthesis (cofactor biosynthesis) in Thauera humireducens.
